Glycine and Serine Metabolism in Geobacter sulfurreducens PCA
Subsystem of EMBL GEMs Geobacter sulfurreducens PCA, a genome-scale metabolic model of Geobacter sulfurreducens PCA. It holds 8 reactions and 7 genes.
The model file names no subsystems; reactions are grouped by the subsystem or pathway that their identifiers have in BiGG, VMH, KEGG or MetaCyc, so a group may be only a fragment of its pathway.

- NADP+ + D-Serine <=> 2-Aminomalonate semialdehyde + H+ + NADPH in the cytosol. D-serine dehydrogenase, encoded by NP_951258.1.
- NADP+ + L-Serine <=> 2-Aminomalonate semialdehyde + H+ + NADPH in the cytosol. L-serine dehydrogenase (EC 1.1.1.276), encoded by NP_951258.1.
- 3-Phospho-D-glycerate + NAD+ => 3-Phosphohydroxypyruvate + H+ + NADH in the cytosol. Phosphoglycerate dehydrogenase (EC 1.1.1.95), encoded by NP_952251.1.
- 3-Phosphohydroxypyruvate + L-Glutamate => 2-Oxoglutarate + O-Phospho-L-serine in the cytosol. Phosphoserine transaminase (EC 2.6.1.52), encoded by NP_954301.1.
- H2O + O-Phospho-L-serine => Phosphate + L-Serine in the cytosol. Phosphoserine phosphatase (L-serine) (EC 3.1.3.3), encoded by NP_952745.1 or NP_954497.1.
- L-Serine + 5,6,7,8-Tetrahydrofolate <=> Glycine + H2O + 5,10-Methylenetetrahydrofolate in the cytosol. Glycine hydroxymethyltransferase, reversible (EC 2.1.2.1), encoded by NP_952658.1.
- Acetyl-CoA + Glycine <=> L-2-Amino-3-oxobutanoate + CoA in the cytosol. Glycine C-acetyltransferase (EC 2.3.1.37), no gene assigned.
- L-Serine => Ammonium + Pyruvate in the cytosol. L-serine deaminase (EC 4.3.1.19), encoded by NP_951545.1.

Genes: NP_951258.1, NP_952658.1, NP_952251.1, NP_954301.1, NP_952745.1, NP_954497.1, NP_951545.1